Organism: Nymphaea colorata

Inferred computationally, by protein orthology, from the curated rice pathway; names of forms and residue numbers follow that pathway's proteins.

Steps in order:

(1) Myo-inositol oxygenase
Inputs: O2 + Ins
Outputs: H2O + GlcA
Takes place in: cytosol
Enzyme or catalyst: NC1G0132020, inositol oxygenase activity (EC 1.13.99.1)
Where:
  Ins = myo-inositol
  GlcA = D-glucuronate
Leads to: step 2

(2) Glucuronokinase
Inputs: GlcA + ATP
Outputs: alpha-D-glucuronate 1-phosphate + ADP
Takes place in: cytosol
Enzyme or catalyst: NC5G0160260, glucuronokinase activity (EC 2.7.1.43)
Where:
  alpha-D-glucuronate 1-phosphate = D-glucuronate 1-phosphate
Leads to: step 3

(3) Glucuronate-1-phosphate uridylyltransferase
Inputs: alpha-D-glucuronate 1-phosphate + UTP
Outputs: UDP-GlcA + PPi
Takes place in: cytosol
Enzyme or catalyst: NC1G0148260, glucuronate-1-phosphate uridylyltransferase activity (EC 2.7.7.44)
Where:
  UDP-GlcA = UDP-alpha-D-glucuronate(3-)

Participating genes (3): NC1G0132020, NC1G0148260, NC5G0160260

Name of the pathway: UDP-D-glucuronate biosynthesis (from myo-inositol)
Plant Reactome R-NCO-1119431

Part of: Carbohydrate metabolism